D-alanine biosynthesis in Hydrogenophaga borbori

Class: Amino-acid biosynthesis. Proteins placed by automatic annotation (unreviewed entries).

Sub-pathway: D-alanine from L-alanine
Step 1 of 1: alanine racemase (EC 5.1.1.1). Genes: alr (DY262_11225, A0A372EJ24)
  L-alanine = D-alanine [RHEA:20249]
